One subsystem of Path2Models BMID000000141934, a genome-scale metabolic model of Candida tropicalis (strain ATCC MYA-3404 / T1): 18 reactions and 16 genes.
The model assigns no subsystems; reactions are grouped by the KEGG pathway of their KEGG reaction, so a group may be only a fragment of its pathway. Arrows are two-way because the pipeline did not curate directions.

reaction | equation | compartment | EC | gene rule | PMID
succinyl-CoA:glycine C-succinyltransferase (decarboxylating) | H(+) + glycine + succinyl-CoA(5-) ⇌ CoA + CO(2) + 5-aminolevulinate | intracellular | 2.3.1.37 | HEM1 | -
5-aminolevulinate hydro-lyase (adding 5-aminolevulinate and cyclizing; porphobilinogen-forming) | H(+) + 2 H2O + porphobilinogen(1-) ⇌ 2 5-aminolevulinate | intracellular | 4.2.1.24 | HEM2 | -
Coproporphyrinogen:oxygen oxidoreductase(decarboxylating) | 2 H(+) + dioxygen + coproporphyrinogen III(4-) ⇌ 2 CO(2) + 2 H2O + protoporphyrinogen(2-) | intracellular | 1.3.3.3 | HEM13 | -
Uroporphyrinogen-III carboxy-lyase | 4 H(+) + uroporphyrinogen III(8-) ⇌ 4 CO(2) + coproporphyrinogen III(4-) | intracellular | 4.1.1.37 | CTRG_02022 | -
Uroporphyrinogen I carboxy-lyase | 4 H(+) + uroporphyrinogen I ⇌ 4 CO(2) + coproporphyrinogen I | intracellular | 4.1.1.37 | CTRG_02022 | -
coproporphyrinogen-III:S-adenosyl-L-methionine oxidoreductase(decarboxylating) | 2 CO(2) + 2 5'-deoxyadenosine + protoporphyrinogen(2-) + 2 L-methionine zwitterion ⇌ 2 S-adenosyl-L-methionine + coproporphyrinogen III(4-) | intracellular | 1.3.99.22 | HEM13 | -
S-adenosyl-L-methionine:uroporphyrin-III C-methyltransferase | H(+) + 2 S-adenosyl-L-homocysteine + dihydrosirohydrochlorin ⇌ 2 S-adenosyl-L-methionine + uroporphyrinogen III(8-) | intracellular | 2.1.1.107 | MET1 | -
Hydroxymethylbilane hydro-lyase(cyclizing) | H2O + uroporphyrinogen III(8-) ⇌ preuroporphyrinogen(8-) | intracellular | 4.2.1.75 | HEM4 | -
porphobilinogen:(4-[2-carboxyethyl]-3-[carboxymethyl]pyrrol-2-yl)methyltransferase (hydrolysing) | H2O + 4 porphobilinogen(1-) ⇌ 4 NH4(+) + preuroporphyrinogen(8-) | intracellular | 2.5.1.61, 4.2.1.24, 4.3.1.8 | HEM3 | -
protoporphyrinogen-IX:oxygen oxidoreductase | 3 hydrogen peroxide + Protoporphyrin ⇌ protoporphyrinogen(2-) + 3 dioxygen | intracellular | 1.3.3.4 | HEM14 | -
protoporphyrinogen IX:menaquinone oxidoreductase | Protoporphyrin + 3 Menaquinol ⇌ protoporphyrinogen(2-) + 3 Menaquinone | intracellular | 1.3.5.3 | HEM14 | -
Cytochrome c apocytochrome-c-lyase | holocytochrome c ⇌ heme b + Apocytochrome c | intracellular | 4.4.1.17 | CYT2 or CYC3 | -
protoheme IX farnesyltransferase | H2O + heme b + Farnesyl diphosphate ⇌ diphosphate(3-) + ferroheme o | intracellular | 2.5.1.- | CTRG_05324 | -
R07412 | ferroheme o ⇌ heme a | intracellular | - | COX15 | -
L-glutamate:tRNA(Glu) ligase (AMP-forming) | ATP + L-glutamate + tRNA(Glu) ⇌ diphosphate(3-) + AMP + L-glutamyl-tRNA(Glu) | intracellular | 6.1.1.17, 6.1.1.24 | CTRG_00789 or GUS1 | -
protoheme ferro-lyase (protoporphyrin-forming) | 2 H(+) + heme b ⇌ Fe(2+) + Protoporphyrin | intracellular | 4.99.1.1 | HEM15 | -
S-Adenosyl-L-methionine:uroporphyrin-III C-methyltransferase | H(+) + 2 H(+) + siroheme ⇌ Fe(2+) + sirohydrochlorin | intracellular | 4.99.1.4 | MET8 | -
S-Adenosyl-L-methionine:uroporphyrin-III C-methyltransferase | H(+) + NADH(2-) + sirohydrochlorin ⇌ NAD(+) + dihydrosirohydrochlorin | intracellular | 1.3.1.76, 2.1.1.107 | MET8 | -

Subsystem: Porphyrin and chlorophyll metabolism